Glycolysis in Ilyobacter polytropus DSM 2926

Genome GCF_000165505.1 (Fusobacteriota); 11 of 18 orthologous groups present.

- Pgi, Glucose-6-phosphate isomerase (COG0166; EC 5.3.1.9): ILYOP_RS09690 (WP_013388328.1, 449 aa)
- PfkA, 6-phosphofructokinase, ATP- or PPi-dependent (COG0205; EC 2.7.1.11;EC 2.7.1.90): ILYOP_RS05060 (WP_013387449.1, 320 aa), ILYOP_RS10190 (WP_013388433.1, 365 aa)
- RbsK, 6-phosphofructokinase, ribokinase family (COG0524; EC 2.7.1.11): ILYOP_RS01730 (WP_013386785.1, 305 aa), ILYOP_RS10795 (WP_013388545.1, 338 aa), ILYOP_RS11000 (WP_013388586.1, 338 aa), ILYOP_RS11650 (WP_013388694.1, 318 aa), ILYOP_RS13590 (WP_013389075.1, 370 aa)
- Fba, Fructose bisphosphate aldolase, class II (COG0191; EC 4.1.2.13): ILYOP_RS03195 (WP_013387078.1, 326 aa), ILYOP_RS10790 (WP_013388544.1, 277 aa)
- FbaB, Fructose bisphosphate aldolase, class IA (COG1830; EC 4.1.2.13): ILYOP_RS02345 (WP_013386907.1, 290 aa)
- TpiA, Triosephosphate isomerase (COG0149; EC 5.3.1.1): ILYOP_RS07635 (WP_013387964.1, 252 aa)
- GapA, Glyceraldehyde-3-phosphate dehydrogenase (COG0057; EC 1.2.1.12): ILYOP_RS00170 (WP_013386495.1, 335 aa)
- Pgk, 3-phosphoglycerate kinase (COG0126; EC 2.7.2.3): ILYOP_RS00175 (WP_013386496.1, 397 aa)
- GpmI, Phosphoglycerate mutase, BPG-independent (COG0696; EC 5.4.2.12): ILYOP_RS07630 (WP_013387963.1, 507 aa)
- Eno, Enolase (COG0148; EC 4.2.1.11): ILYOP_RS08870 (WP_013388194.1, 435 aa)
- PykF, Pyruvate kinase (COG0469; EC 2.7.1.40): ILYOP_RS08865 (WP_013388193.1, 470 aa)
Not found in this genome: Glk (COG0837), Hxk (COG5026), OxdD (COG2140), Pfk2 (COG4809), Fba1 (COG3588), GpmA (COG0588), ApgM (COG3635)
